L-isoleucine biosynthesis in Hafnia alvei FB1

Class: Amino-acid biosynthesis. Proteins placed by automatic annotation (unreviewed entries).

Sub-pathway: 2-oxobutanoate from L-threonine
Step 1 of 1: threonine ammonia-lyase (EC 4.3.1.19). Genes: ilvA (AT03_01625, A0A097R7N7)
  L-threonine = 2-oxobutanoate + NH4(+) [RHEA:22108]

Sub-pathway: L-isoleucine from 2-oxobutanoate
Step 1 of 4: acetolactate synthase (EC 2.2.1.6). Genes: AT03_01605 (A0A097QXK4), ilvH (AT03_18250, A0A097R5Y2), AT03_18255 (A0A097R5Y9)
  2 pyruvate + H(+) = (2S)-2-acetolactate + CO2 [RHEA:25249]
Step 2 of 4: ketol-acid reductoisomerase (NADP(+)) (EC 1.1.1.86); ketol-acid reductoisomerase [NAD(P)(+)] (EC 1.1.1.383). Genes: ilvC (AT03_01635, A0A097QXR4)
  (2R)-2,3-dihydroxy-3-methylbutanoate + NADP(+) = (2S)-2-acetolactate + NADPH + H(+) [RHEA:22068]
  (2R,3R)-2,3-dihydroxy-3-methylpentanoate + NADP(+) = (S)-2-ethyl-2-hydroxy-3-oxobutanoate + NADPH + H(+) [RHEA:13493]
Step 3 of 4: dihydroxy-acid dehydratase (EC 4.2.1.9). Genes: AT03_19835 (A0A097R6R6)
  (2R)-2,3-dihydroxy-3-methylbutanoate = 3-methyl-2-oxobutanoate + H2O [RHEA:24809]
Step 3 of 4: dihydroxy-acid dehydratase (EC 4.2.1.9). Genes: ilvD (AT03_01620, A0A097QXL5)
  (2R,3R)-2,3-dihydroxy-3-methylpentanoate = (S)-3-methyl-2-oxopentanoate + H2O [RHEA:27694]
  (2R)-2,3-dihydroxy-3-methylbutanoate = 3-methyl-2-oxobutanoate + H2O [RHEA:24809]
Step 4 of 4: branched-chain-amino-acid transaminase (EC 2.6.1.42). Genes: ilvE (AT03_01615, A0A097QXL2)
  L-isoleucine + 2-oxoglutarate = (S)-3-methyl-2-oxopentanoate + L-glutamate [RHEA:24801]
  L-valine + 2-oxoglutarate = 3-methyl-2-oxobutanoate + L-glutamate [RHEA:24813]
  L-leucine + 2-oxoglutarate = 4-methyl-2-oxopentanoate + L-glutamate [RHEA:18321]
